Organism: Micromonospora globispora. Proteins placed by automatic annotation (unreviewed entries).

Sub-pathway: N(2)-acetyl-L-ornithine from L-glutamate
Step 1 of 4: amino-acid N-acetyltransferase (EC 2.3.1.1); glutamate N-acetyltransferase (EC 2.3.1.35). Genes: argJ (DLJ46_09905, A0A317K8L4)
  L-glutamate + acetyl-CoA = N-acetyl-L-glutamate + CoA + H(+) [RHEA:24292]
  N(2)-acetyl-L-ornithine + L-glutamate = N-acetyl-L-glutamate + L-ornithine [RHEA:15349]
Step 2 of 4: acetylglutamate kinase (EC 2.7.2.8). Genes: argB (DLJ46_09900, A0A317K7S5)
  N-acetyl-L-glutamate + ATP = N-acetyl-L-glutamyl 5-phosphate + ADP [RHEA:14629]
Step 3 of 4: N-acetyl-gamma-glutamyl-phosphate reductase (EC 1.2.1.38). Genes: argC (DLJ46_09910, A0A317K867)
  N-acetyl-L-glutamate 5-semialdehyde + phosphate + NADP(+) = N-acetyl-L-glutamyl 5-phosphate + NADPH + H(+) [RHEA:21588]
Step 4 of 4: acetylornithine transaminase (EC 2.6.1.11). Genes: argD (DLJ46_09895, A0A317K8Z6)
  N(2)-acetyl-L-ornithine + 2-oxoglutarate = N-acetyl-L-glutamate 5-semialdehyde + L-glutamate [RHEA:18049]

Sub-pathway: carbamoyl phosphate from bicarbonate
Step 1 of 1: carbamoyl-phosphate synthase (glutamine-hydrolyzing) (EC 6.3.5.5). Genes: carA (DLJ46_16630, A0A317K1S5)
  hydrogencarbonate + L-glutamine + 2 ATP + H2O = carbamoyl phosphate + L-glutamate + 2 ADP + phosphate + 2 H(+) [RHEA:18633]
  L-glutamine + H2O = L-glutamate + NH4(+) [RHEA:15889]
Step 1 of 1: carbamoyl-phosphate synthase (glutamine-hydrolyzing) (EC 6.3.5.5); carbamoyl-phosphate synthase (ammonia) (EC 6.3.4.16). Genes: carB (DLJ46_16625, A0A317K3D9)
  hydrogencarbonate + L-glutamine + 2 ATP + H2O = carbamoyl phosphate + L-glutamate + 2 ADP + phosphate + 2 H(+) [RHEA:18633]
  hydrogencarbonate + NH4(+) + 2 ATP = carbamoyl phosphate + 2 ADP + phosphate + 2 H(+) [RHEA:18029]

Sub-pathway: L-arginine from L-ornithine and carbamoyl phosphate
Step 2 of 3: argininosuccinate synthase (EC 6.3.4.5). Genes: argG (DLJ46_09880, A0A317K7R3)
  L-citrulline + L-aspartate + ATP = 2-(N(omega)-L-arginino)succinate + AMP + diphosphate + H(+) [RHEA:10932]
Step 3 of 3: argininosuccinate lyase (EC 4.3.2.1). Genes: argH (DLJ46_09875, A0A317K9M3)
  2-(N(omega)-L-arginino)succinate = fumarate + L-arginine [RHEA:24020]

Not placed at a step:
Other members. Genes: argR (DLJ46_09885, A0A317K7Z0)

Pathway: L-arginine biosynthesis (amino-acid biosynthesis) in Micromonospora globispora.
